1-deoxy-D-xylulose 5-phosphate biosynthesis in Bifidobacterium anseris

Class: Metabolic intermediate biosynthesis. Proteins placed by automatic annotation (unreviewed entries).

Other members. Genes: CGZ88_0700 (A0A2N5J2W1)
